Organism: Homo sapiens

Components:
- SRC (Proto-oncogene tyrosine-protein kinase Src, UniProt P12931)
- TRMO (tRNA (adenine(37)-N6)-methyltransferase, UniProt Q9BU70)
- TRMT9B (Probable tRNA methyltransferase 9B, UniProt Q9P272)

hu.MAP: huMAP3_01089.1
Evidence: machine learning method evidence used in automatic assertion (ECO:0008004)

Complex: Predicted complex SRC-TRMO-TRMT9B
Complex Portal accession: CPX-23404